Organism: Dasyornis broadbenti. Proteins placed by automatic annotation (unreviewed entries).

Member: 4-hydroxybenzoate polyprenyltransferase (EC 2.5.1.39). Genes: Ubiad1 (DASBRO_R07807, A0A7K6IDQ6)
  all-trans-decaprenyl diphosphate + 4-hydroxybenzoate = 4-hydroxy-3-(all-trans-decaprenyl)benzoate + diphosphate [RHEA:44564]
  menadiol + (2E,6E,10E)-geranylgeranyl diphosphate = menaquinol-4 + diphosphate [RHEA:74083]
Other members. Genes: Coq9 (DASBRO_R10077, A0A7K6HIW2), Coq8a (DASBRO_R07417, A0A7K6I2C1)

Pathway: ubiquinone biosynthesis (cofactor biosynthesis) in Dasyornis broadbenti.
